Organism: Merops nubicus. Proteins placed by automatic annotation (unreviewed entries).

Sub-pathway: N-acetyl-alpha-D-glucosamine 1-phosphate from alpha-D-glucosamine 6-phosphate (route I)
Step 2 of 2: phosphoacetylglucosamine mutase (EC 5.4.2.3). Genes: N331_08041 (A0A091R4E1)
  N-acetyl-alpha-D-glucosamine 1-phosphate = N-acetyl-D-glucosamine 6-phosphate [RHEA:23804]

Pathway: UDP-N-acetyl-alpha-D-glucosamine biosynthesis (nucleotide-sugar biosynthesis) in Merops nubicus.
